Organism: Tripterygium wilfordii
Source: MapMan bin assignment (PLAZA 5.0)

Genes assigned to this bin (1):
- TWI75G0107

MapMan bin: Cell cycle organisation > mitosis and meiosis > sister chromatid separation > cohesin regulator complex > component SMC3/TTN7
Identifier: 13.3.4.1.2
Parent bin: Cell cycle organisation > mitosis and meiosis > sister chromatid separation > cohesin regulator complex
